Starch and sucrose metabolism - Aurantimicrobium minutum
KEGG pathway amin00500
Organism: Aurantimicrobium minutum (Prokaryotes > Bacteria > Actinomycetota > Aurantimicrobium)
Projected from a reference pathway through KEGG orthologs, so not all of it need apply to this organism.
Only part of this genome's gene assignments is listed here.
Class: Metabolism > Carbohydrate metabolism

[Glycogen biosynthesis, glucose-1P => glycogen/starch (module M00854, partly present)]
Step 1: D-Glucose 1-phosphate => UDP-glucose. UTP + D-Glucose 1-phosphate <=> Diphosphate + UDP-glucose (R00289, EC 2.7.7.9). Catalysed by UTP--glucose-1-phosphate uridylyltransferase: AUMI_11500.
Step 2: UDP-glucose => Amylose. Reaction R00292.
Step 3: From the substrate of step 1: D-Glucose 1-phosphate => ADP-glucose. ATP + D-Glucose 1-phosphate <=> Diphosphate + ADP-glucose (R00948, EC 2.7.7.27). Catalysed by glucose-1-phosphate adenylyltransferase: AUMI_16090.
Step 4: ADP-glucose => Amylose. Reaction R02421.
Step 5: Amylose <=> Starch (R02110, EC 2.4.1.18). Catalysed by 1,4-alpha-glucan branching enzyme: AUMI_17890.

[Further reactions]
  Starch => D-Glucose 1-phosphate. Starch + Orthophosphate <=> Amylose + D-Glucose 1-phosphate (R02111, EC 2.4.1.1). Catalysed by glycogen debranching enzyme: AUMI_17870.
  D-Glucose 1-phosphate <=> D-Glucose 6-phosphate (R08639, EC 5.4.2.2). Catalysed by phosphoglucomutase: AUMI_113070.
  D-Glucose => D-Glucose 6-phosphate. ATP + D-Glucose <=> ADP + D-Glucose 6-phosphate (R00299, EC 2.7.1.2). Catalysed by glucokinase: AUMI_16620.
  D-Glucose 6-phosphate <=> D-Fructose 6-phosphate (R00771, EC 5.3.1.9). Catalysed by glucose-6-phosphate isomerase: AUMI_14140.
  D-Glucose 1-phosphate + ADP-glucose => alpha-Maltose 1-phosphate. ADP-glucose + D-Glucose 1-phosphate <=> ADP + alpha-Maltose 1-phosphate (R11530, EC 2.4.1.342). Catalysed by alpha-maltose-1-phosphate synthase: AUMI_16080.
  alpha-Maltose 1-phosphate => Amylose. alpha-Maltose 1-phosphate + Amylose(n) <=> Orthophosphate + Amylose(n+2) (R09994, EC 2.4.99.16). Catalysed by starch synthase (maltosyl-transferring): AUMI_17880.
  Maltose => D-Glucose. Maltose + H2O <=> 2 D-Glucose (R00028, EC 3.2.1.20). Catalysed by alpha-glucosidase: AUMI_115450, AUMI_13580.
  Sucrose => D-Glucose + D-Fructose. Sucrose + H2O <=> D-Fructose + D-Glucose (R00801, EC 3.2.1.20, 3.2.1.26). Catalysed by alpha-glucosidase: AUMI_115450, AUMI_13580; beta-fructofuranosidase: AUMI_13570.
  D-Fructose => D-Fructose 6-phosphate. ATP + D-Fructose <=> ADP + D-Fructose 6-phosphate (R00760, EC 2.7.1.4). Catalysed by fructokinase: AUMI_19940.
  Sucrose 6-phosphate => D-Fructose + D-Glucose 6-phosphate. Sucrose 6-phosphate + H2O <=> D-Fructose + D-Glucose 6-phosphate (R03921, EC 3.2.1.26). Catalysed by beta-fructofuranosidase: AUMI_13570.
  Sucrose => D-Fructose + Amylose. Sucrose + Amylose <=> D-Fructose + Amylose (R01823, EC 2.4.1.4). Catalysed by amylosucrase: AUMI_19740.
